AMP biosynthesis via salvage pathway in Spiroplasma chinense

Class: Purine metabolism. Proteins placed by automatic annotation (unreviewed entries).

Sub-pathway: AMP from ADP
Step 1 of 1: adenylate kinase (EC 2.7.4.3). Genes: adk (SCHIN_v1c11150, A0A5B9Y560)
  AMP + ATP = 2 ADP [RHEA:12973]

Sub-pathway: AMP from adenine
Step 1 of 1: adenine phosphoribosyltransferase (EC 2.4.2.7). Genes: apt (SCHIN_v1c05670, A0A5B9Y3W9)
  AMP + diphosphate = 5-phospho-alpha-D-ribose 1-diphosphate + adenine [RHEA:16609]
